# Photosynthesis > photophosphorylation > photosystem II > LHC-II complex > component LHCb5

Organism: Spirodela polyrhiza
Source: MapMan bin assignment (MapMan store resource 545)

Genes assigned to this bin (1):
- spipo4g0080300

Identifier: 1.1.1.1.3
Parent bin: Photosynthesis > photophosphorylation > photosystem II > LHC-II complex
